Fatty acid beta-oxidation in Caenorhabditis remanei

Class: Lipid metabolism. Proteins placed by automatic annotation (unreviewed entries).

Member: carnitine O-palmitoyltransferase (EC 2.3.1.21). Genes: Cre-cpt-1 (CRE_24583, E3MVA7), FL82_20493 (A0A260YPF5)
  (R)-carnitine + hexadecanoyl-CoA = O-hexadecanoyl-(R)-carnitine + CoA [RHEA:12661]
Member: enoyl-CoA hydratase (EC 4.2.1.17); 3-hydroxyacyl-CoA dehydrogenase (EC 1.1.1.35); long-chain-3-hydroxyacyl-CoA dehydrogenase (EC 1.1.1.211). Genes: CRE_29452 (E3LV26)
  a (3S)-3-hydroxyacyl-CoA = a (2E)-enoyl-CoA + H2O [RHEA:16105]
  a (3S)-3-hydroxyacyl-CoA + NAD(+) = a 3-oxoacyl-CoA + NADH + H(+) [RHEA:22432]
  a 4-saturated-(3S)-3-hydroxyacyl-CoA = a (3E)-enoyl-CoA + H2O [RHEA:20724]
  (3S)-hydroxyhexadecanoyl-CoA + NAD(+) = 3-oxohexadecanoyl-CoA + NADH + H(+) [RHEA:31159]
  (3S)-hydroxydecanoyl-CoA + NAD(+) = 3-oxodecanoyl-CoA + NADH + H(+) [RHEA:31187]
  (3S)-hydroxyoctanoyl-CoA + NAD(+) = 3-oxooctanoyl-CoA + NADH + H(+) [RHEA:31195]
  (3S)-hydroxyhexadecanoyl-CoA = (2E)-hexadecenoyl-CoA + H2O [RHEA:31163]
  (3S)-3-hydroxydodecanoyl-CoA = (2E)-dodecenoyl-CoA + H2O [RHEA:31075]
  (3S)-3-hydroxydodecanoyl-CoA + NAD(+) = 3-oxododecanoyl-CoA + NADH + H(+) [RHEA:31179]
  (3S)-hydroxyoctanoyl-CoA = (2E)-octenoyl-CoA + H2O [RHEA:31199]
  (3S)-hydroxytetradecanoyl-CoA + NAD(+) = 3-oxotetradecanoyl-CoA + NADH + H(+) [RHEA:31167]
  1'-[1,2-di-(9Z,12Z-octadecadienoyl)-sn-glycero-3-phospho]-3'-[1-(9Z,12Z-octadecadienoyl)-sn-glycero-3-phospho]-glycerol + (9Z)-octadecenoyl-CoA = 1'-[1,2-di-(9Z,12Z-octadecadienoyl)-sn-glycero-3-phospho]-3'-[1-(9Z,12Z-octadecadienoyl)-2-(9Z-octadecenoyl)-sn-glycero-3-phospho]-glycerol + CoA [RHEA:43676]
  a long-chain (3S)-3-hydroxy fatty acyl-CoA + NAD(+) = a long-chain 3-oxo-fatty acyl-CoA + NADH + H(+) [RHEA:52656]
  1'-[1,2-di-(9Z,12Z-octadecadienoyl)-sn-glycero-3-phospho]-3'-[1-(9Z,12Z-octadecadienoyl)-sn-glycero-3-phospho]-glycerol + hexadecanoyl-CoA = 1'-[1,2-di-(9Z,12Z-octadecadienoyl)-sn-glycero-3-phospho]-3'-[1-(9Z,12Z-octadecadienoyl)-2-hexadecanoyl-sn-glycero-3-phospho]-glycerol + CoA [RHEA:43680]
  1'-[1,2-di-(9Z,12Z-octadecadienoyl)-sn-glycero-3-phospho]-3'-[1-(9Z,12Z-octadecadienoyl)-sn-glycero-3-phospho]-glycerol + (9Z,12Z)-octadecadienoyl-CoA = 1',3'-bis-[1,2-di-(9Z,12Z-octadecadienoyl)-sn-glycero-3-phospho]-glycerol + CoA [RHEA:43672]
Member: enoyl-CoA hydratase (EC 4.2.1.17); 3-hydroxyacyl-CoA dehydrogenase (EC 1.1.1.35); long-chain-3-hydroxyacyl-CoA dehydrogenase (EC 1.1.1.211). Genes: FL82_17830 (A0A260Z3E0)
  a (3S)-3-hydroxyacyl-CoA = a (2E)-enoyl-CoA + H2O [RHEA:16105]
  a (3S)-3-hydroxyacyl-CoA + NAD(+) = a 3-oxoacyl-CoA + NADH + H(+) [RHEA:22432]
  a 4-saturated-(3S)-3-hydroxyacyl-CoA = a (3E)-enoyl-CoA + H2O [RHEA:20724]
  (3S)-hydroxyhexadecanoyl-CoA + NAD(+) = 3-oxohexadecanoyl-CoA + NADH + H(+) [RHEA:31159]
  (3S)-hydroxydecanoyl-CoA + NAD(+) = 3-oxodecanoyl-CoA + NADH + H(+) [RHEA:31187]
  (3S)-hydroxyoctanoyl-CoA + NAD(+) = 3-oxooctanoyl-CoA + NADH + H(+) [RHEA:31195]
  (3S)-hydroxyhexadecanoyl-CoA = (2E)-hexadecenoyl-CoA + H2O [RHEA:31163]
  (3S)-hydroxytetradecanoyl-CoA + NAD(+) = 3-oxotetradecanoyl-CoA + NADH + H(+) [RHEA:31167]
  (3S)-3-hydroxydodecanoyl-CoA + NAD(+) = 3-oxododecanoyl-CoA + NADH + H(+) [RHEA:31179]
  (3S)-3-hydroxydodecanoyl-CoA = (2E)-dodecenoyl-CoA + H2O [RHEA:31075]
  (3S)-hydroxyoctanoyl-CoA = (2E)-octenoyl-CoA + H2O [RHEA:31199]
  a long-chain (3S)-3-hydroxy fatty acyl-CoA + NAD(+) = a long-chain 3-oxo-fatty acyl-CoA + NADH + H(+) [RHEA:52656]
  1'-[1,2-di-(9Z,12Z-octadecadienoyl)-sn-glycero-3-phospho]-3'-[1-(9Z,12Z-octadecadienoyl)-sn-glycero-3-phospho]-glycerol + (9Z)-octadecenoyl-CoA = 1'-[1,2-di-(9Z,12Z-octadecadienoyl)-sn-glycero-3-phospho]-3'-[1-(9Z,12Z-octadecadienoyl)-2-(9Z-octadecenoyl)-sn-glycero-3-phospho]-glycerol + CoA [RHEA:43676]
  1'-[1,2-di-(9Z,12Z-octadecadienoyl)-sn-glycero-3-phospho]-3'-[1-(9Z,12Z-octadecadienoyl)-sn-glycero-3-phospho]-glycerol + hexadecanoyl-CoA = 1'-[1,2-di-(9Z,12Z-octadecadienoyl)-sn-glycero-3-phospho]-3'-[1-(9Z,12Z-octadecadienoyl)-2-hexadecanoyl-sn-glycero-3-phospho]-glycerol + CoA [RHEA:43680]
  1'-[1,2-di-(9Z,12Z-octadecadienoyl)-sn-glycero-3-phospho]-3'-[1-(9Z,12Z-octadecadienoyl)-sn-glycero-3-phospho]-glycerol + (9Z,12Z)-octadecadienoyl-CoA = 1',3'-bis-[1,2-di-(9Z,12Z-octadecadienoyl)-sn-glycero-3-phospho]-glycerol + CoA [RHEA:43672]
Member. Genes: CRE_06681 (E3M0X1), FL82_14605 (A0A260ZJB3)
  (3E,5Z,8Z,11Z,14Z)-eicosapentaenoyl-CoA = (2E,4E,8Z,11Z,14Z)-eicosapentaenoyl-CoA [RHEA:45224]
  (3E,5Z)-octadienoyl-CoA = (2E,4E)-octadienoyl-CoA [RHEA:45244]
Member. Genes: CRE_11748 (E3M4F7), FL82_11902 (A0A260YSA9)
  (3E,5Z)-octadienoyl-CoA = (2E,4E)-octadienoyl-CoA [RHEA:45244]
  (3E,5Z,8Z,11Z,14Z)-eicosapentaenoyl-CoA = (2E,4E,8Z,11Z,14Z)-eicosapentaenoyl-CoA [RHEA:45224]
